Organism: Solanum tuberosum
Source: MapMan bin assignment (Mercator4 v7, UniTato)

1 (2):
Soltu.DM.05G002530, Soltu.DM.04G001370

Subgroup 2 (6):
Soltu.DM.05G008810, Soltu.DM.06G029490, Soltu.DM.08G029870, Soltu.DM.09G001760, Soltu.DM.09G021110, Soltu.DM.11G022330

MapMan bin: 10 > 4 > 2 > 4
Identifier: 10.4.2.4
Parent bin: Phytohormone action > cytokinin > perception and signal transduction
Child terms with annotated genes: 10 > 4 > 2 > 4 > 1 (2); 10 > 4 > 2 > 4 > 2 (6)
